EMBL GEMs Moraxella macacae 0408225: Glycerophospholipid metabolism
Organism: Moraxella macacae 0408225
147 reactions and 13 genes.
The model file names no subsystems; reactions are grouped by the subsystem or pathway that their identifiers have in BiGG, VMH, KEGG or MetaCyc, so a group may be only a fragment of its pathway.

1. 2-acyl-glycerophospho-ethanolamine acyltransferase (n-C12:0) (2AGPEAT120)
   2-Acyl-sn-glycero-3-phosphoethanolamine (n-C12:0) + ATP + Dodecanoate (n-C12:0) → AMP + Phosphatidylethanolamine (didodecanoyl, n-C12:0) + Diphosphate  (cytosol)
   Genes: WP_009501915.1

2. 2-acyl-glycerophospho-ethanolamine acyltransferase (n-C14:0) (2AGPEAT140)
   2-Acyl-sn-glycero-3-phosphoethanolamine (n-C14:0) + ATP + Tetradecanoate (n-C14:0) → AMP + Phosphatidylethanolamine (ditetradecanoyl, n-C14:0) + Diphosphate  (cytosol)
   Genes: WP_009501915.1

3. 2-acyl-glycerophospho-ethanolamine acyltransferase (n-C14:1) (2AGPEAT141)
   2-Acyl-sn-glycero-3-phosphoethanolamine (n-C14:1) + ATP + Tetradecenoate (n-C14:1) → AMP + Phosphatidylethanolamine (ditetradec-7-enoyl, n-C14:1) + Diphosphate  (cytosol)
   Genes: WP_009501915.1

4. 2-acyl-glycerophospho-ethanolamine acyltransferase (n-C16:0) (2AGPEAT160), EC 2.3.1.40
   2-Acyl-sn-glycero-3-phosphoethanolamine (n-C16:0) + ATP + Hexadecanoate (n-C16:0) → AMP + Phosphatidylethanolamine (dihexadecanoyl, n-C16:0) + Diphosphate  (cytosol)
   Genes: WP_009501915.1

5. 2-acyl-glycerophospho-ethanolamine acyltransferase (n-C16:1) (2AGPEAT161)
   2-Acyl-sn-glycero-3-phosphoethanolamine (n-C16:1) + ATP + Hexadecenoate (n-C16:1) → AMP + Phosphatidylethanolamine (dihexadec-9enoyl, n-C16:1) + Diphosphate  (cytosol)
   Genes: WP_009501915.1

6. 2-acyl-glycerophospho-ethanolamine acyltransferase (n-C18:0) (2AGPEAT180), EC 2.3.1.40
   2-Acyl-sn-glycero-3-phosphoethanolamine (n-C18:0) + ATP + Octadecanoate (n-C18:0) → AMP + Phosphatidylethanolamine (dioctadecanoyl, n-C18:0) + Diphosphate  (cytosol)
   Genes: WP_009501915.1

7. 2-acyl-glycerophospho-ethanolamine acyltransferase (n-C18:1) (2AGPEAT181)
   2-Acyl-sn-glycero-3-phosphoethanolamine (n-C18:1) + ATP + Octadecenoate (n-C18:1) → AMP + Phosphatidylethanolamine (dioctadec-11-enoyl, n-C18:1) + Diphosphate  (cytosol)
   Genes: WP_009501915.1

8. 2-acyl-glycerophospho-glycerol acyltransferase (n-C12:0) (2AGPGAT120)
   2-Acyl-sn-glycero-3-phosphoglycerol (n-C12:0) + ATP + Dodecanoate (n-C12:0) → AMP + Phosphatidylglycerol (didodecanoyl, n-C12:0) + Diphosphate  (cytosol)
   Genes: WP_009501915.1

9. 2-acyl-glycerophospho-glycerol acyltransferase (n-C14:0) (2AGPGAT140)
   2-Acyl-sn-glycero-3-phosphoglycerol (n-C14:0) + ATP + Tetradecanoate (n-C14:0) → AMP + Phosphatidylglycerol (ditetradecanoyl, n-C14:0) + Diphosphate  (cytosol)
   Genes: WP_009501915.1

10. 2-acyl-glycerophospho-glycerol acyltransferase (n-C14:1) (2AGPGAT141)
   2-Acyl-sn-glycero-3-phosphoglycerol (n-C14:1) + ATP + Tetradecenoate (n-C14:1) → AMP + Phosphatidylglycerol (ditetradec-7-enoyl, n-C14:1) + Diphosphate  (cytosol)
   Genes: WP_009501915.1

11. 2-acyl-glycerophospho-glycerol acyltransferase (n-C16:0) (2AGPGAT160)
   2-Acyl-sn-glycero-3-phosphoglycerol (n-C16:0) + ATP + Hexadecanoate (n-C16:0) → AMP + Phosphatidylglycerol (dihexadecanoyl, n-C16:0) + Diphosphate  (cytosol)
   Genes: WP_009501915.1

12. 2-acyl-glycerophospho-glycerol acyltransferase (n-C16:1) (2AGPGAT161)
   2-Acyl-sn-glycero-3-phosphoglycerol (n-C16:1) + ATP + Hexadecenoate (n-C16:1) → AMP + Phosphatidylglycerol (dihexadec-9-enoyl, n-C16:1) + Diphosphate  (cytosol)
   Genes: WP_009501915.1

13. 2-acyl-glycerophospho-glycerol acyltransferase (n-C18:0) (2AGPGAT180)
   2-Acyl-sn-glycero-3-phosphoglycerol (n-C18:0) + ATP + Octadecanoate (n-C18:0) → AMP + Phosphatidylglycerol (dioctadecanoyl, n-C18:0) + Diphosphate  (cytosol)
   Genes: WP_009501915.1

14. 2-acyl-glycerophospho-glycerol acyltransferase (n-C18:1) (2AGPGAT181)
   2-Acyl-sn-glycero-3-phosphoglycerol (n-C18:1) + ATP + Octadecenoate (n-C18:1) → AMP + Phosphatidylglycerol (dioctadec-11-enoyl, n-C18:1) + Diphosphate  (cytosol)
   Genes: WP_009501915.1

15. Diacylglycerol kinase (n-C14:0) (DAGK140)
   1,2-Diacyl-sn-glycerol (ditetradecanoyl, n-C14:0) + ATP → ADP + H+ + 1,2-ditetradecanoyl-sn-glycerol 3-phosphate  (cytosol)
   Genes: WP_040625332.1

16. CDP-diacylglycerol synthetase (n-C14:0) (DASYN140), EC 2.7.7.41
   CTP + H+ + 1,2-ditetradecanoyl-sn-glycerol 3-phosphate → CDP-1,2-ditetradecanoylglycerol + Diphosphate  (cytosol)

17. Phosphatidylglycerol synthase (n-C14:0) (PGSA140)
   CDP-1,2-ditetradecanoylglycerol + Glycerol 3-phosphate → CMP + H+ + Phosphatidylglycerophosphate (ditetradecanoyl, n-C14:0)  (cytosol)
   Genes: WP_009767135.1

18. Phosphatidylglycerol phosphate phosphatase (n-C14:0) (PGPP140)
   H2O + Phosphatidylglycerophosphate (ditetradecanoyl, n-C14:0) → Phosphatidylglycerol (ditetradecanoyl, n-C14:0) + Phosphate  (cytosol)
   Genes: WP_009767392.1

19. Phosphatidylserine syntase (n-C14:0) (PSSA140)
   CDP-1,2-ditetradecanoylglycerol + L-Serine → CMP + H+ + Phosphatidylserine (ditetradecanoyl, n-C14:0)  (cytosol)

20. Phosphatidylserine decarboxylase (n-C14:0) (PSD140)
   H+ + Phosphatidylserine (ditetradecanoyl, n-C14:0) → CO2 + Phosphatidylethanolamine (ditetradecanoyl, n-C14:0)  (cytosol)
   Genes: WP_009501347.1

21. Diacylglycerol kinase (n-C14:1) (DAGK141)
   1,2-Diacyl-sn-glycerol (ditetradec-7-enoyl, n-C14:1) + ATP → ADP + H+ + 1,2-ditetradec-7-enoyl-sn-glycerol 3-phosphate  (cytosol)
   Genes: WP_040625332.1

22. CDP-diacylglycerol synthetase (n-C14:1) (DASYN141), EC 2.7.7.41
   CTP + H+ + 1,2-ditetradec-7-enoyl-sn-glycerol 3-phosphate → CDP-1,2-ditetradec-7-enoylglycerol + Diphosphate  (cytosol)

23. Phosphatidylglycerol synthase (n-C14:1) (PGSA141)
   CDP-1,2-ditetradec-7-enoylglycerol + Glycerol 3-phosphate → CMP + H+ + Phosphatidylglycerophosphate (ditetradec-7-enoyl, n-C14:1)  (cytosol)
   Genes: WP_009767135.1

24. Phosphatidylglycerol phosphate phosphatase (n-C14:1) (PGPP141)
   H2O + Phosphatidylglycerophosphate (ditetradec-7-enoyl, n-C14:1) → Phosphatidylglycerol (ditetradec-7-enoyl, n-C14:1) + Phosphate  (cytosol)
   Genes: WP_009767392.1

25. Phosphatidylserine syntase (n-C14:1) (PSSA141)
   CDP-1,2-ditetradec-7-enoylglycerol + L-Serine → CMP + H+ + Phosphatidylserine (ditetradec-7-enoyl, n-C14:1)  (cytosol)

26. Phosphatidylserine decarboxylase (n-C14:1) (PSD141)
   H+ + Phosphatidylserine (ditetradec-7-enoyl, n-C14:1) → CO2 + Phosphatidylethanolamine (ditetradec-7-enoyl, n-C14:1)  (cytosol)
   Genes: WP_009501347.1

27. Diacylglycerol kinase (n-C16:0) (DAGK160), EC 2.7.1.107
   1,2-Diacyl-sn-glycerol (dihexadecanoyl, n-C16:0) + ATP → ADP + H+ + 1,2-dihexadecanoyl-sn-glycerol 3-phosphate  (cytosol)
   Genes: WP_040625332.1

28. CDP-diacylglycerol synthetase (n-C16:0) (DASYN160), EC 2.7.7.41
   CTP + H+ + 1,2-dihexadecanoyl-sn-glycerol 3-phosphate → CDP-1,2-dihexadecanoylglycerol + Diphosphate  (cytosol)
   Genes: WP_009501774.1

29. CDPPT160
   CDP-1,2-dihexadecanoylglycerol + Myo-Inositol → CMP + H+ + Phosphatidyl 1D myo inositol  (cytosol)

30. Phosphatidylglycerol synthase (n-C16:0) (PGSA160), EC 2.7.8.5
   CDP-1,2-dihexadecanoylglycerol + Glycerol 3-phosphate → CMP + H+ + Phosphatidylglycerophosphate (dihexadecanoyl, n-C16:0)  (cytosol)
   Genes: WP_009767135.1

31. Phosphatidylglycerol phosphate phosphatase (n-C16:0) (PGPP160), EC 3.1.3.27
   H2O + Phosphatidylglycerophosphate (dihexadecanoyl, n-C16:0) → Phosphatidylglycerol (dihexadecanoyl, n-C16:0) + Phosphate  (cytosol)
   Genes: WP_009767392.1

32. Phosphatidylserine syntase (n-C16:0) (PSSA160), EC 2.7.8.8
   CDP-1,2-dihexadecanoylglycerol + L-Serine → CMP + H+ + Phosphatidylserine (dihexadecanoyl, n-C16:0)  (cytosol)
   Genes: WP_009501931.1

33. Phosphatidylserine decarboxylase (n-C16:0) (PSD160), EC 4.1.1.65
   H+ + Phosphatidylserine (dihexadecanoyl, n-C16:0) → CO2 + Phosphatidylethanolamine (dihexadecanoyl, n-C16:0)  (cytosol)
   Genes: WP_009501347.1

34. Glycerol-3-phosphate acyltransferase (C12:0) (G3PAT120), EC 2.3.1.15
   Dodecanoyl-ACP (n-C12:0ACP) + Glycerol 3-phosphate → 1-dodecanoyl-sn-glycerol 3-phosphate + Acyl carrier protein  (cytosol)
   Genes: WP_009766963.1

35. 1-tetradecanoyl-sn-glycerol 3-phosphate O-acyltransferase (n-C12:0) (AGPAT120), EC 2.3.1.51
   1-dodecanoyl-sn-glycerol 3-phosphate + Dodecanoyl-ACP (n-C12:0ACP) → Acyl carrier protein + 1,2-didodecanoyl-sn-glycerol 3-phosphate  (cytosol)

36. CDP-diacylglycerol synthetase (n-C12:0) (DASYN120), EC 2.7.7.41
   CTP + H+ + 1,2-didodecanoyl-sn-glycerol 3-phosphate → CDP-1,2-didodecanoylglycerol + Diphosphate  (cytosol)
   Genes: WP_009501774.1

37. Phosphatidylglycerol synthase (n-C12:0) (PGSA120), EC 2.7.8.5
   CDP-1,2-didodecanoylglycerol + Glycerol 3-phosphate → CMP + H+ + Phosphatidylglycerophosphate (didodecanoyl, n-C12:0)  (cytosol)
   Genes: WP_009767135.1

38. Phosphatidylglycerol phosphate phosphatase (n-C14:0) (PGPP120), EC 3.1.3.27
   H2O + Phosphatidylglycerophosphate (didodecanoyl, n-C12:0) → Phosphatidylglycerol (didodecanoyl, n-C12:0) + Phosphate  (cytosol)
   Genes: WP_009767392.1

39. Phosphatidylserine syntase (n-C12:0) (PSSA120), EC 2.7.8.8
   CDP-1,2-didodecanoylglycerol + L-Serine → CMP + H+ + Phosphatidylserine (didodecanoyl, n-C12:0)  (cytosol)
   Genes: WP_009501931.1

40. Phosphatidylserine decarboxylase (n-C12:0) (PSD120), EC 4.1.1.65
   H+ + Phosphatidylserine (didodecanoyl, n-C12:0) → CO2 + Phosphatidylethanolamine (didodecanoyl, n-C12:0)  (cytosol)
   Genes: WP_009501347.1

41. Phosphatidate phosphatase (n-C12:0) (PAPA120)
   H2O + 1,2-didodecanoyl-sn-glycerol 3-phosphate → 1,2-Diacyl-sn-glycerol (didodecanoyl, n-C12:0) + Phosphate  (cytosol)

42. Diacylglycerol kinase (n-C12:0) (DAGK120)
   1,2-Diacyl-sn-glycerol (didodecanoyl, n-C12:0) + ATP → ADP + H+ + 1,2-didodecanoyl-sn-glycerol 3-phosphate  (cytosol)
   Genes: WP_040625332.1

43. Glycerol-3-phosphate acyltransferase (C14:0) (G3PAT140), EC 2.3.1.15
   Glycerol 3-phosphate + Myristoyl-ACP (n-C14:0ACP) → 1-tetradecanoyl-sn-glycerol 3-phosphate + Acyl carrier protein  (cytosol)

44. 1-tetradecanoyl-sn-glycerol 3-phosphate O-acyltransferase (n-C14:0) (AGPAT140), EC 2.3.1.51
   1-tetradecanoyl-sn-glycerol 3-phosphate + Myristoyl-ACP (n-C14:0ACP) → Acyl carrier protein + 1,2-ditetradecanoyl-sn-glycerol 3-phosphate  (cytosol)

45. Glycerol-3-phosphate acyltransferase (C14:1) (G3PAT141), EC 2.3.1.15
   Glycerol 3-phosphate + Cis-tetradec-7-enoyl-[acyl-carrier protein] (n-C14:1) → 1-tetradec-7-enoyl-sn-glycerol 3-phosphate + Acyl carrier protein  (cytosol)

46. 1-tetradec-7-enoyl-sn-glycerol 3-phosphate O-acyltransferase (n-C14:1) (AGPAT141), EC 2.3.1.51
   1-tetradec-7-enoyl-sn-glycerol 3-phosphate + Cis-tetradec-7-enoyl-[acyl-carrier protein] (n-C14:1) → Acyl carrier protein + 1,2-ditetradec-7-enoyl-sn-glycerol 3-phosphate  (cytosol)

47. Glycerol-3-phosphate acyltransferase (C16:0) (G3PAT160), EC 2.3.1.15
   Glycerol 3-phosphate + Palmitoyl-ACP (n-C16:0ACP) → 1-hexadecanoyl-sn-glycerol 3-phosphate + Acyl carrier protein  (cytosol)
   Genes: WP_009766963.1 or WP_009766986.1

48. 1-hexadecanoyl-sn-glycerol 3-phosphate O-acyltransferase (n-C16:0) (AGPAT160), EC 2.3.1.51
   1-hexadecanoyl-sn-glycerol 3-phosphate + Palmitoyl-ACP (n-C16:0ACP) → Acyl carrier protein + 1,2-dihexadecanoyl-sn-glycerol 3-phosphate  (cytosol)

49. Glycerol-3-phosphate acyltransferase (C16:1) (G3PAT161), EC 2.3.1.15
   Glycerol 3-phosphate + Cis-hexadec-9-enoyl-[acyl-carrier protein] (n-C16:1) → 1-hexadec-9-enoyl-sn-glycerol 3-phosphate + Acyl carrier protein  (cytosol)
   Genes: WP_009766963.1 or WP_009766986.1

50. 1-hexadec-7-enoyl-sn-glycerol 3-phosphate O-acyltransferase (n-C16:1) (AGPAT161), EC 2.3.1.51
   1-hexadec-9-enoyl-sn-glycerol 3-phosphate + Cis-hexadec-9-enoyl-[acyl-carrier protein] (n-C16:1) → Acyl carrier protein + 1,2-dihexadec-9-enoyl-sn-glycerol 3-phosphate  (cytosol)

51. CDP-diacylglycerol synthetase (n-C16:1) (DASYN161), EC 2.7.7.41
   CTP + H+ + 1,2-dihexadec-9-enoyl-sn-glycerol 3-phosphate → CDP-1,2-dihexadec-9-enoylglycerol + Diphosphate  (cytosol)
   Genes: WP_009501774.1

52. Phosphatidylglycerol synthase (n-C16:1) (PGSA161), EC 2.7.8.5
   CDP-1,2-dihexadec-9-enoylglycerol + Glycerol 3-phosphate → CMP + H+ + Phosphatidylglycerophosphate (dihexadec-9-enoyl, n-C16:1)  (cytosol)
   Genes: WP_009767135.1

53. Phosphatidylglycerol phosphate phosphatase (n-C16:1) (PGPP161), EC 3.1.3.27
   H2O + Phosphatidylglycerophosphate (dihexadec-9-enoyl, n-C16:1) → Phosphatidylglycerol (dihexadec-9-enoyl, n-C16:1) + Phosphate  (cytosol)
   Genes: WP_009767392.1

54. Phosphatidylserine syntase (n-C16:1) (PSSA161), EC 2.7.8.8
   CDP-1,2-dihexadec-9-enoylglycerol + L-Serine → CMP + H+ + Phosphatidylserine (dihexadec-9-enoyl, n-C16:1)  (cytosol)
   Genes: WP_009501931.1

55. Phosphatidylserine decarboxylase (n-C16:1) (PSD161), EC 4.1.1.65
   H+ + Phosphatidylserine (dihexadec-9-enoyl, n-C16:1) → CO2 + Phosphatidylethanolamine (dihexadec-9enoyl, n-C16:1)  (cytosol)
   Genes: WP_009501347.1

56. Phosphatidate phosphatase (n-C16:1) (PAPA161)
   H2O + 1,2-dihexadec-9-enoyl-sn-glycerol 3-phosphate → 1,2-Diacyl-sn-glycerol (dihexadec-9-enoyl, n-C16:1) + Phosphate  (cytosol)

57. Diacylglycerol kinase (n-C16:1) (DAGK161)
   1,2-Diacyl-sn-glycerol (dihexadec-9-enoyl, n-C16:1) + ATP → ADP + H+ + 1,2-dihexadec-9-enoyl-sn-glycerol 3-phosphate  (cytosol)
   Genes: WP_040625332.1

58. Glycerol-3-phosphate acyltransferase (C18:0) (G3PAT180), EC 2.3.1.15
   Glycerol 3-phosphate + Octadecanoyl-ACP (n-C18:0ACP) → 1-octadecanoyl-sn-glycerol 3-phosphate + Acyl carrier protein  (cytosol)
   Genes: WP_009766963.1 or WP_009766986.1

59. 1-octadecanoyl-sn-glycerol 3-phosphate O-acyltransferase (n-C18:0) (AGPAT180), EC 2.3.1.51
   1-octadecanoyl-sn-glycerol 3-phosphate + Octadecanoyl-ACP (n-C18:0ACP) → Acyl carrier protein + 1,2-dioctadecanoyl-sn-glycerol 3-phosphate  (cytosol)

60. CDP-diacylglycerol synthetase (n-C18:0) (DASYN180), EC 2.7.7.41
   CTP + H+ + 1,2-dioctadecanoyl-sn-glycerol 3-phosphate → CDP-1,2-dioctadecanoylglycerol + Diphosphate  (cytosol)
   Genes: WP_009501774.1

61. Phosphatidylglycerol synthase (n-C18:0) (PGSA180), EC 2.7.8.5
   CDP-1,2-dioctadecanoylglycerol + Glycerol 3-phosphate → CMP + H+ + Phosphatidylglycerophosphate (dioctadecanoyl, n-C18:0)  (cytosol)
   Genes: WP_009767135.1

62. Phosphatidylglycerol phosphate phosphatase (n-C18:0) (PGPP180), EC 3.1.3.27
   H2O + Phosphatidylglycerophosphate (dioctadecanoyl, n-C18:0) → Phosphatidylglycerol (dioctadecanoyl, n-C18:0) + Phosphate  (cytosol)
   Genes: WP_009767392.1

63. Phosphatidylserine syntase (n-C18:0) (PSSA180), EC 2.7.8.8
   CDP-1,2-dioctadecanoylglycerol + L-Serine → CMP + H+ + Phosphatidylserine (dioctadecanoyl, n-C18:0)  (cytosol)
   Genes: WP_009501931.1

64. Phosphatidylserine decarboxylase (n-C18:0) (PSD180), EC 4.1.1.65
   H+ + Phosphatidylserine (dioctadecanoyl, n-C18:0) → CO2 + Phosphatidylethanolamine (dioctadecanoyl, n-C18:0)  (cytosol)
   Genes: WP_009501347.1

65. Phosphatidate phosphatase (n-C18:0) (PAPA180)
   H2O + 1,2-dioctadecanoyl-sn-glycerol 3-phosphate → 1,2-Diacyl-sn-glycerol (dioctadecanoyl, n-C18:0) + Phosphate  (cytosol)

66. Diacylglycerol kinase (n-C18:0) (DAGK180)
   1,2-Diacyl-sn-glycerol (dioctadecanoyl, n-C18:0) + ATP → ADP + H+ + 1,2-dioctadecanoyl-sn-glycerol 3-phosphate  (cytosol)
   Genes: WP_040625332.1

67. Glycerol-3-phosphate acyltransferase (C18:1) (G3PAT181), EC 2.3.1.15
   Glycerol 3-phosphate + Cis-octadec-11-enoyl-[acyl-carrier protein] (n-C18:1) → 1-octadec-11-enoyl-sn-glycerol 3-phosphate + Acyl carrier protein  (cytosol)
   Genes: WP_009766963.1 or WP_009766986.1

68. 1-octadec-7-enoyl-sn-glycerol 3-phosphate O-acyltransferase (n-C18:1) (AGPAT181), EC 2.3.1.51
   1-octadec-11-enoyl-sn-glycerol 3-phosphate + Cis-octadec-11-enoyl-[acyl-carrier protein] (n-C18:1) → Acyl carrier protein + 1,2-dioctadec-11-enoyl-sn-glycerol 3-phosphate  (cytosol)

69. CDP-diacylglycerol synthetase (n-C18:1) (DASYN181), EC 2.7.7.41
   CTP + H+ + 1,2-dioctadec-11-enoyl-sn-glycerol 3-phosphate → CDP-1,2-dioctadec-11-enoylglycerol + Diphosphate  (cytosol)
   Genes: WP_009501774.1

70. Phosphatidylglycerol synthase (n-C18:1) (PGSA181), EC 2.7.8.5
   CDP-1,2-dioctadec-11-enoylglycerol + Glycerol 3-phosphate → CMP + H+ + Phosphatidylglycerophosphate (dioctadec-11-enoyl, n-C18:1)  (cytosol)
   Genes: WP_009767135.1

71. Phosphatidylglycerol phosphate phosphatase (n-C18:1) (PGPP181), EC 3.1.3.27
   H2O + Phosphatidylglycerophosphate (dioctadec-11-enoyl, n-C18:1) → Phosphatidylglycerol (dioctadec-11-enoyl, n-C18:1) + Phosphate  (cytosol)
   Genes: WP_009767392.1

72. Phosphatidylserine syntase (n-C18:1) (PSSA181), EC 2.7.8.8
   CDP-1,2-dioctadec-11-enoylglycerol + L-Serine → CMP + H+ + Phosphatidylserine (dioctadec-11-enoyl, n-C18:1)  (cytosol)
   Genes: WP_009501931.1

73. Phosphatidylserine decarboxylase (n-C18:1) (PSD181), EC 4.1.1.65
   H+ + Phosphatidylserine (dioctadec-11-enoyl, n-C18:1) → CO2 + Phosphatidylethanolamine (dioctadec-11-enoyl, n-C18:1)  (cytosol)
   Genes: WP_009501347.1

74. Phosphatidate phosphatase (n-C18:1) (PAPA181)
   H2O + 1,2-dioctadec-11-enoyl-sn-glycerol 3-phosphate → 1,2-Diacyl-sn-glycerol (dioctadec-11-enoyl, n-C18:1) + Phosphate  (cytosol)

75. Diacylglycerol kinase (n-C18:1) (DAGK181)
   1,2-Diacyl-sn-glycerol (dioctadec-11-enoyl, n-C18:1) + ATP → ADP + H+ + 1,2-dioctadec-11-enoyl-sn-glycerol 3-phosphate  (cytosol)
   Genes: WP_040625332.1

76. Glycerophosphodiester phosphodiesterase (Glycerophosphocholine) (GPDDA1pp), EC 3.1.4.46
   Sn-Glycero-3-phosphocholine + H2O → Choline + Glycerol 3-phosphate + H+  (periplasm)
   Genes: WP_009501494.1

77. Phosphatidylglycerol phosphate phosphatase (periplasm, n-C14:0) (PGPP120pp), EC 3.1.3.27
   H2O + Phosphatidylglycerophosphate (didodecanoyl, n-C12:0) → Phosphatidylglycerol (didodecanoyl, n-C12:0) + Phosphate  (periplasm)
   Genes: WP_009767392.1

78. Phospholipase A1 (phosphatidylglycerol, n-C12:0) (periplasm) (PLIPA1G120pp)
   H2O + Phosphatidylglycerol (didodecanoyl, n-C12:0) → 2-Acyl-sn-glycero-3-phosphoglycerol (n-C12:0) + Dodecanoate (n-C12:0) + H+  (periplasm)
   Genes: WP_009767597.1

79. Phospholipase A2 (phosphatidylglycerol, n-C12:0) (periplasm) (PLIPA2G120pp)
   H2O + Phosphatidylglycerol (didodecanoyl, n-C12:0) → 1-Acyl-sn-glycero-3-phosphoglycerol (n-C12:0) + Dodecanoate (n-C12:0) + H+  (periplasm)
   Genes: WP_009767597.1

80. Lysophospholipase L1 (2-acylglycerophosphoglycerol, n-C12:0) (periplasm) (LPLIPAL1G120pp)
   1-Acyl-sn-glycero-3-phosphoglycerol (n-C12:0) + H2O → Dodecanoate (n-C12:0) + Glycerophosphoglycerol + H+  (periplasm)
   Genes: WP_009502214.1

81. Glycerophosphodiester phosphodiesterase (Glycerophosphoglycerol) (GPDDA4pp), EC 3.1.4.46
   Glycerophosphoglycerol + H2O → Glycerol + Glycerol 3-phosphate + H+  (periplasm)
   Genes: WP_009501494.1

82. Cardiolipin synthase (periplasmic, n-C14:0) (CLPNS140pp)
   2 Phosphatidylglycerol (ditetradecanoyl, n-C14:0) ⇌ Cardiolipin (tetratetradecanoyl, n-C14:0) + Glycerol  (periplasm)
   Genes: WP_083874863.1

83. Cardiolipin hydrolase (periplasm, n-C14:0) (CLPNH140pp)
   Cardiolipin (tetratetradecanoyl, n-C14:0) + H2O → H+ + 1,2-ditetradecanoyl-sn-glycerol 3-phosphate + Phosphatidylglycerol (ditetradecanoyl, n-C14:0)  (periplasm)

84. Phosphatidate phosphatase (periplasmic, n-C14:0) (PAPA140pp)
   H2O + 1,2-ditetradecanoyl-sn-glycerol 3-phosphate → 1,2-Diacyl-sn-glycerol (ditetradecanoyl, n-C14:0) + Phosphate  (periplasm)

85. Phospholipase A2 (phosphatidate, n-C14:0) (periplasm) (PLIPA2A140pp), EC 3.1.1.4
   H2O + 1,2-ditetradecanoyl-sn-glycerol 3-phosphate → 1-tetradecanoyl-sn-glycerol 3-phosphate + H+ + Tetradecanoate (n-C14:0)  (periplasm)
   Genes: WP_009767597.1

86. Lysophospholipase L1 (2-acylglycerophosphotidate, n-C14:0) (periplasm) (LPLIPAL1A140pp), EC 3.1.1.5
   1-tetradecanoyl-sn-glycerol 3-phosphate + H2O → Glycerol 3-phosphate + H+ + Tetradecanoate (n-C14:0)  (periplasm)
   Genes: WP_009502214.1

87. Phospholipase A1 (phosphatidylglycerol, n-C14:0) (periplasm) (PLIPA1G140pp)
   H2O + Phosphatidylglycerol (ditetradecanoyl, n-C14:0) → 2-Acyl-sn-glycero-3-phosphoglycerol (n-C14:0) + H+ + Tetradecanoate (n-C14:0)  (periplasm)
   Genes: WP_009767597.1

88. Phospholipase A2 (phosphatidylglycerol, n-C14:0) (periplasm) (PLIPA2G140pp)
   H2O + Phosphatidylglycerol (ditetradecanoyl, n-C14:0) → 1-Acyl-sn-glycero-3-phosphoglycerol (n-C14:0) + H+ + Tetradecanoate (n-C14:0)  (periplasm)
   Genes: WP_009767597.1

89. Lysophospholipase L1 (2-acylglycerophosphoglycerol, n-C14:0) (periplasm) (LPLIPAL1G140pp)
   1-Acyl-sn-glycero-3-phosphoglycerol (n-C14:0) + H2O → Glycerophosphoglycerol + H+ + Tetradecanoate (n-C14:0)  (periplasm)
   Genes: WP_009502214.1

90. Cardiolipin synthase (periplasmic, n-C14:1) (CLPNS141pp)
   2 Phosphatidylglycerol (ditetradec-7-enoyl, n-C14:1) ⇌ Cardiolipin (tetratetradec-7-enoyl, n-C14:1) + Glycerol  (periplasm)
   Genes: WP_083874863.1

91. Cardiolipin hydrolase (periplasm, n-C14:1) (CLPNH141pp)
   Cardiolipin (tetratetradec-7-enoyl, n-C14:1) + H2O → H+ + 1,2-ditetradec-7-enoyl-sn-glycerol 3-phosphate + Phosphatidylglycerol (ditetradec-7-enoyl, n-C14:1)  (periplasm)

92. Phosphatidate phosphatase (periplasmic, n-C14:1) (PAPA141pp)
   H2O + 1,2-ditetradec-7-enoyl-sn-glycerol 3-phosphate → 1,2-Diacyl-sn-glycerol (ditetradec-7-enoyl, n-C14:1) + Phosphate  (periplasm)

93. Phospholipase A2 (phosphatidate, n-C14:1) (periplasm) (PLIPA2A141pp), EC 3.1.1.4
   H2O + 1,2-ditetradec-7-enoyl-sn-glycerol 3-phosphate → 1-tetradec-7-enoyl-sn-glycerol 3-phosphate + H+ + Tetradecenoate (n-C14:1)  (periplasm)
   Genes: WP_009767597.1

94. Lysophospholipase L1 (2-acylglycerophosphotidate, n-C14:1) (periplasm) (LPLIPAL1A141pp), EC 3.1.1.5
   1-tetradec-7-enoyl-sn-glycerol 3-phosphate + H2O → Glycerol 3-phosphate + H+ + Tetradecenoate (n-C14:1)  (periplasm)
   Genes: WP_009502214.1

95. Phospholipase A1 (phosphatidylglycerol, n-C14:1) (periplasm) (PLIPA1G141pp)
   H2O + Phosphatidylglycerol (ditetradec-7-enoyl, n-C14:1) → 2-Acyl-sn-glycero-3-phosphoglycerol (n-C14:1) + H+ + Tetradecenoate (n-C14:1)  (periplasm)
   Genes: WP_009767597.1

96. Phospholipase A2 (phosphatidylglycerol, n-C14:1) (periplasm) (PLIPA2G141pp)
   H2O + Phosphatidylglycerol (ditetradec-7-enoyl, n-C14:1) → 1-Acyl-sn-glycero-3-phosphoglycerol (n-C14:1) + H+ + Tetradecenoate (n-C14:1)  (periplasm)
   Genes: WP_009767597.1

97. Lysophospholipase L1 (2-acylglycerophosphoglycerol, n-C14:1) (periplasm) (LPLIPAL1G141pp)
   1-Acyl-sn-glycero-3-phosphoglycerol (n-C14:1) + H2O → Glycerophosphoglycerol + H+ + Tetradecenoate (n-C14:1)  (periplasm)
   Genes: WP_009502214.1

98. Phosphatidylglycerol phosphate phosphatase (periplasm, n-C14:0) (PGPP140pp)
   H2O + Phosphatidylglycerophosphate (ditetradecanoyl, n-C14:0) → Phosphatidylglycerol (ditetradecanoyl, n-C14:0) + Phosphate  (periplasm)
   Genes: WP_009767392.1

99. Phosphatidylglycerol phosphate phosphatase (periplasm, n-C14:1) (PGPP141pp)
   H2O + Phosphatidylglycerophosphate (ditetradec-7-enoyl, n-C14:1) → Phosphatidylglycerol (ditetradec-7-enoyl, n-C14:1) + Phosphate  (periplasm)
   Genes: WP_009767392.1

100. Phosphatidylglycerol phosphate phosphatase (periplasm, n-C16:0) (PGPP160pp), EC 3.1.3.27
   H2O + Phosphatidylglycerophosphate (dihexadecanoyl, n-C16:0) → Phosphatidylglycerol (dihexadecanoyl, n-C16:0) + Phosphate  (periplasm)
   Genes: WP_009767392.1

101. Phospholipase A1 (phosphatidylglycerol, n-C16:0) (periplasm) (PLIPA1G160pp)
   H2O + Phosphatidylglycerol (dihexadecanoyl, n-C16:0) → 2-Acyl-sn-glycero-3-phosphoglycerol (n-C16:0) + H+ + Hexadecanoate (n-C16:0)  (periplasm)
   Genes: WP_009767597.1

102. Phospholipase A2 (phosphatidylglycerol, n-C16:0) (periplasm) (PLIPA2G160pp)
   H2O + Phosphatidylglycerol (dihexadecanoyl, n-C16:0) → 1-Acyl-sn-glycero-3-phosphoglycerol (n-C16:0) + H+ + Hexadecanoate (n-C16:0)  (periplasm)
   Genes: WP_009767597.1

103. Lysophospholipase L1 (2-acylglycerophosphoglycerol, n-C16:0) (periplasm) (LPLIPAL1G160pp)
   1-Acyl-sn-glycero-3-phosphoglycerol (n-C16:0) + H2O → Glycerophosphoglycerol + H+ + Hexadecanoate (n-C16:0)  (periplasm)
   Genes: WP_009502214.1

104. Phosphatidylglycerol phosphate phosphatase (periplasm, n-C16:1) (PGPP161pp), EC 3.1.3.27
   H2O + Phosphatidylglycerophosphate (dihexadec-9-enoyl, n-C16:1) → Phosphatidylglycerol (dihexadec-9-enoyl, n-C16:1) + Phosphate  (periplasm)
   Genes: WP_009767392.1

105. Phospholipase A1 (phosphatidylglycerol, n-C16:1) (periplasm) (PLIPA1G161pp)
   H2O + Phosphatidylglycerol (dihexadec-9-enoyl, n-C16:1) → 2-Acyl-sn-glycero-3-phosphoglycerol (n-C16:1) + H+ + Hexadecenoate (n-C16:1)  (periplasm)
   Genes: WP_009767597.1

106. Phospholipase A2 (phosphatidylglycerol, n-C16:1) (periplasm) (PLIPA2G161pp)
   H2O + Phosphatidylglycerol (dihexadec-9-enoyl, n-C16:1) → 1-Acyl-sn-glycero-3-phosphoglycerol (n-C16:1) + H+ + Hexadecenoate (n-C16:1)  (periplasm)
   Genes: WP_009767597.1

107. Lysophospholipase L1 (2-acylglycerophosphoglycerol, n-C16:1) (periplasm) (LPLIPAL1G161pp)
   1-Acyl-sn-glycero-3-phosphoglycerol (n-C16:1) + H2O → Glycerophosphoglycerol + H+ + Hexadecenoate (n-C16:1)  (periplasm)
   Genes: WP_009502214.1

108. Phosphatidylglycerol phosphate phosphatase (periplasm, n-C18:0) (PGPP180pp), EC 3.1.3.27
   H2O + Phosphatidylglycerophosphate (dioctadecanoyl, n-C18:0) → Phosphatidylglycerol (dioctadecanoyl, n-C18:0) + Phosphate  (periplasm)
   Genes: WP_009767392.1

109. Phospholipase A1 (phosphatidylglycerol, n-C18:0) (periplasm) (PLIPA1G180pp)
   H2O + Phosphatidylglycerol (dioctadecanoyl, n-C18:0) → 2-Acyl-sn-glycero-3-phosphoglycerol (n-C18:0) + H+ + Octadecanoate (n-C18:0)  (periplasm)
   Genes: WP_009767597.1

110. Phospholipase A2 (phosphatidylglycerol, n-C18:0) (periplasm) (PLIPA2G180pp)
   H2O + Phosphatidylglycerol (dioctadecanoyl, n-C18:0) → 1-Acyl-sn-glycero-3-phosphoglycerol (n-C18:0) + H+ + Octadecanoate (n-C18:0)  (periplasm)
   Genes: WP_009767597.1

111. Lysophospholipase L1 (2-acylglycerophosphoglycerol, n-C18:0) (periplasm) (LPLIPAL1G180pp)
   1-Acyl-sn-glycero-3-phosphoglycerol (n-C18:0) + H2O → Glycerophosphoglycerol + H+ + Octadecanoate (n-C18:0)  (periplasm)
   Genes: WP_009502214.1

112. Phosphatidylglycerol phosphate phosphatase (periplasm, n-C18:1) (PGPP181pp), EC 3.1.3.27
   H2O + Phosphatidylglycerophosphate (dioctadec-11-enoyl, n-C18:1) → Phosphatidylglycerol (dioctadec-11-enoyl, n-C18:1) + Phosphate  (periplasm)
   Genes: WP_009767392.1

113. Phospholipase A1 (phosphatidylglycerol, n-C18:1) (periplasm) (PLIPA1G181pp)
   H2O + Phosphatidylglycerol (dioctadec-11-enoyl, n-C18:1) → 2-Acyl-sn-glycero-3-phosphoglycerol (n-C18:1) + H+ + Octadecenoate (n-C18:1)  (periplasm)
   Genes: WP_009767597.1

114. Phospholipase A2 (phosphatidylglycerol, n-C18:1) (periplasm) (PLIPA2G181pp)
   H2O + Phosphatidylglycerol (dioctadec-11-enoyl, n-C18:1) → 1-Acyl-sn-glycero-3-phosphoglycerol (n-C18:1) + H+ + Octadecenoate (n-C18:1)  (periplasm)
   Genes: WP_009767597.1

115. Lysophospholipase L1 (2-acylglycerophosphoglycerol, n-C18:1) (periplasm) (LPLIPAL1G181pp)
   1-Acyl-sn-glycero-3-phosphoglycerol (n-C18:1) + H2O → Glycerophosphoglycerol + H+ + Octadecenoate (n-C18:1)  (periplasm)
   Genes: WP_009502214.1

116. Phospholipase A1 (phosphatidylethanolamine, n-C12:0) (periplasm) (PLIPA1E120pp)
   H2O + Phosphatidylethanolamine (didodecanoyl, n-C12:0) → 2-Acyl-sn-glycero-3-phosphoethanolamine (n-C12:0) + Dodecanoate (n-C12:0) + H+  (periplasm)
   Genes: WP_009767597.1

117. Phospholipase A1 (phosphatidylethanolamine, n-C14:0) (periplasm) (PLIPA1E140pp)
   H2O + Phosphatidylethanolamine (ditetradecanoyl, n-C14:0) → 2-Acyl-sn-glycero-3-phosphoethanolamine (n-C14:0) + H+ + Tetradecanoate (n-C14:0)  (periplasm)
   Genes: WP_009767597.1

118. Phospholipase A1 (phosphatidylethanolamine, n-C14:1) (periplasm) (PLIPA1E141pp)
   H2O + Phosphatidylethanolamine (ditetradec-7-enoyl, n-C14:1) → 2-Acyl-sn-glycero-3-phosphoethanolamine (n-C14:1) + H+ + Tetradecenoate (n-C14:1)  (periplasm)
   Genes: WP_009767597.1

119. Phospholipase A1 (phosphatidylethanolamine, n-C16:0) (periplasm) (PLIPA1E160pp), EC 3.1.1.32
   H2O + Phosphatidylethanolamine (dihexadecanoyl, n-C16:0) → 2-Acyl-sn-glycero-3-phosphoethanolamine (n-C16:0) + H+ + Hexadecanoate (n-C16:0)  (periplasm)
   Genes: WP_009767597.1

120. Phospholipase A1 (phosphatidylethanolamine, n-C16:1) (periplasm) (PLIPA1E161pp)
   H2O + Phosphatidylethanolamine (dihexadec-9enoyl, n-C16:1) → 2-Acyl-sn-glycero-3-phosphoethanolamine (n-C16:1) + H+ + Hexadecenoate (n-C16:1)  (periplasm)
   Genes: WP_009767597.1

121. Phospholipase A1 (phosphatidylethanolamine, n-C18:0) (periplasm) (PLIPA1E180pp), EC 3.1.1.32
   H2O + Phosphatidylethanolamine (dioctadecanoyl, n-C18:0) → 2-Acyl-sn-glycero-3-phosphoethanolamine (n-C18:0) + H+ + Octadecanoate (n-C18:0)  (periplasm)
   Genes: WP_009767597.1

122. Phospholipase A1 (phosphatidylethanolamine, n-C18:1) (periplasm) (PLIPA1E181pp)
   H2O + Phosphatidylethanolamine (dioctadec-11-enoyl, n-C18:1) → 2-Acyl-sn-glycero-3-phosphoethanolamine (n-C18:1) + H+ + Octadecenoate (n-C18:1)  (periplasm)
   Genes: WP_009767597.1

123. Phospholipase A2 (phosphatidate, n-C12:0) (periplasm) (PLIPA2A120pp), EC 3.1.1.4
   H2O + 1,2-didodecanoyl-sn-glycerol 3-phosphate → 1-dodecanoyl-sn-glycerol 3-phosphate + Dodecanoate (n-C12:0) + H+  (periplasm)
   Genes: WP_009767597.1

124. Lysophospholipase L1 (2-acylglycerophosphotidate, n-C12:0) (periplasm) (LPLIPAL1A120pp), EC 3.1.1.5
   1-dodecanoyl-sn-glycerol 3-phosphate + H2O → Dodecanoate (n-C12:0) + Glycerol 3-phosphate + H+  (periplasm)
   Genes: WP_009502214.1

125. Phospholipase A2 (phosphatidate, n-C16:0) (periplasm) (PLIPA2A160pp), EC 3.1.1.4
   H2O + 1,2-dihexadecanoyl-sn-glycerol 3-phosphate → 1-hexadecanoyl-sn-glycerol 3-phosphate + H+ + Hexadecanoate (n-C16:0)  (periplasm)
   Genes: WP_009767597.1

126. Lysophospholipase L1 (2-acylglycerophosphotidate, n-C16:0) (periplasm) (LPLIPAL1A160pp), EC 3.1.1.5
   1-hexadecanoyl-sn-glycerol 3-phosphate + H2O → Glycerol 3-phosphate + H+ + Hexadecanoate (n-C16:0)  (periplasm)
   Genes: WP_009502214.1

127. Phospholipase A2 (phosphatidate, n-C16:1) (periplasm) (PLIPA2A161pp)
   H2O + 1,2-dihexadec-9-enoyl-sn-glycerol 3-phosphate → 1-hexadec-9-enoyl-sn-glycerol 3-phosphate + H+ + Hexadecenoate (n-C16:1)  (periplasm)
   Genes: WP_009767597.1

128. Lysophospholipase L1 (2-acylglycerophosphotidate, n-C16:1) (periplasm) (LPLIPAL1A161pp)
   1-hexadec-9-enoyl-sn-glycerol 3-phosphate + H2O → Glycerol 3-phosphate + H+ + Hexadecenoate (n-C16:1)  (periplasm)
   Genes: WP_009502214.1

129. Phospholipase A2 (phosphatidate, n-C18:0) (periplasm) (PLIPA2A180pp), EC 3.1.1.4
   H2O + 1,2-dioctadecanoyl-sn-glycerol 3-phosphate → 1-octadecanoyl-sn-glycerol 3-phosphate + H+ + Octadecanoate (n-C18:0)  (periplasm)
   Genes: WP_009767597.1

130. Lysophospholipase L1 (2-acylglycerophosphotidate, n-C18:0) (periplasm) (LPLIPAL1A180pp), EC 3.1.1.5
   1-octadecanoyl-sn-glycerol 3-phosphate + H2O → Glycerol 3-phosphate + H+ + Octadecanoate (n-C18:0)  (periplasm)
   Genes: WP_009502214.1

131. Phospholipase A2 (phosphatidate, n-C18:1) (periplasm) (PLIPA2A181pp)
   H2O + 1,2-dioctadec-11-enoyl-sn-glycerol 3-phosphate → 1-octadec-11-enoyl-sn-glycerol 3-phosphate + H+ + Octadecenoate (n-C18:1)  (periplasm)
   Genes: WP_009767597.1

132. Lysophospholipase L1 (2-acylglycerophosphotidate, n-C18:1) (periplasm) (LPLIPAL1A181pp)
   1-octadec-11-enoyl-sn-glycerol 3-phosphate + H2O → Glycerol 3-phosphate + H+ + Octadecenoate (n-C18:1)  (periplasm)
   Genes: WP_009502214.1

133. Phospholipase A2 (phosphatidylethanolamine, n-C12:0) (periplasm) (PLIPA2E120pp)
   H2O + Phosphatidylethanolamine (didodecanoyl, n-C12:0) → 1-Acyl-sn-glycero-3-phosphoethanolamine (n-C12:0) + Dodecanoate (n-C12:0) + H+  (periplasm)
   Genes: WP_009767597.1

134. Lysophospholipase L1 (2-acylglycerophosphoethanolamine, n-C12:0) (periplasm) (LPLIPAL1E120pp)
   1-Acyl-sn-glycero-3-phosphoethanolamine (n-C12:0) + H2O → Dodecanoate (n-C12:0) + Sn-Glycero-3-phosphoethanolamine + H+  (periplasm)
   Genes: WP_009502214.1

135. Glycerophosphodiester phosphodiesterase (Glycerophosphoethanolamine) (GPDDA2pp), EC 3.1.4.46
   Sn-Glycero-3-phosphoethanolamine + H2O → Ethanolamine + Glycerol 3-phosphate + H+  (periplasm)
   Genes: WP_009501494.1

136. Phospholipase A2 (phosphatidylethanolamine, n-C14:0) (periplasm) (PLIPA2E140pp)
   H2O + Phosphatidylethanolamine (ditetradecanoyl, n-C14:0) → 1-Acyl-sn-glycero-3-phosphoethanolamine (n-C14:0) + H+ + Tetradecanoate (n-C14:0)  (periplasm)
   Genes: WP_009767597.1

137. Lysophospholipase L1 (2-acylglycerophosphoethanolamine, n-C14:0) (periplasm) (LPLIPAL1E140pp)
   1-Acyl-sn-glycero-3-phosphoethanolamine (n-C14:0) + H2O → Sn-Glycero-3-phosphoethanolamine + H+ + Tetradecanoate (n-C14:0)  (periplasm)
   Genes: WP_009502214.1

138. Phospholipase A2 (phosphatidylethanolamine, n-C14:1) (periplasm) (PLIPA2E141pp)
   H2O + Phosphatidylethanolamine (ditetradec-7-enoyl, n-C14:1) → 1-Acyl-sn-glycero-3-phosphoethanolamine (n-C14:1) + H+ + Tetradecenoate (n-C14:1)  (periplasm)
   Genes: WP_009767597.1

139. Lysophospholipase L1 (2-acylglycerophosphoethanolamine, n-C14:1) (periplasm) (LPLIPAL1E141pp)
   1-Acyl-sn-glycero-3-phosphoethanolamine (n-C14:1) + H2O → Sn-Glycero-3-phosphoethanolamine + H+ + Tetradecenoate (n-C14:1)  (periplasm)
   Genes: WP_009502214.1

140. Phospholipase A2 (phosphatidylethanolamine, n-C16:0) (periplasm) (PLIPA2E160pp)
   H2O + Phosphatidylethanolamine (dihexadecanoyl, n-C16:0) → 1-Acyl-sn-glycero-3-phosphoethanolamine (n-C16:0) + H+ + Hexadecanoate (n-C16:0)  (periplasm)
   Genes: WP_009767597.1

141. Lysophospholipase L1 (2-acylglycerophosphoethanolamine, n-C16:0) (periplasm) (LPLIPAL1E160pp)
   1-Acyl-sn-glycero-3-phosphoethanolamine (n-C16:0) + H2O → Sn-Glycero-3-phosphoethanolamine + H+ + Hexadecanoate (n-C16:0)  (periplasm)
   Genes: WP_009502214.1

142. Phospholipase A2 (phosphatidylethanolamine, n-C16:1) (periplasm) (PLIPA2E161pp)
   H2O + Phosphatidylethanolamine (dihexadec-9enoyl, n-C16:1) → 1-Acyl-sn-glycero-3-phosphoethanolamine (n-C16:1) + H+ + Hexadecenoate (n-C16:1)  (periplasm)
   Genes: WP_009767597.1

143. Lysophospholipase L1 (2-acylglycerophosphoethanolamine, n-C16:1) (periplasm) (LPLIPAL1E161pp)
   1-Acyl-sn-glycero-3-phosphoethanolamine (n-C16:1) + H2O → Sn-Glycero-3-phosphoethanolamine + H+ + Hexadecenoate (n-C16:1)  (periplasm)
   Genes: WP_009502214.1

144. Phospholipase A2 (phosphatidylethanolamine, n-C18:0) (periplasm) (PLIPA2E180pp)
   H2O + Phosphatidylethanolamine (dioctadecanoyl, n-C18:0) → 1-Acyl-sn-glycero-3-phosphoethanolamine (n-C18:0) + H+ + Octadecanoate (n-C18:0)  (periplasm)
   Genes: WP_009767597.1

145. Lysophospholipase L1 (2-acylglycerophosphoethanolamine, n-C18:0) (periplasm) (LPLIPAL1E180pp)
   1-Acyl-sn-glycero-3-phosphoethanolamine (n-C18:0) + H2O → Sn-Glycero-3-phosphoethanolamine + H+ + Octadecanoate (n-C18:0)  (periplasm)
   Genes: WP_009502214.1

146. Phospholipase A2 (phosphatidylethanolamine, n-C18:1) (periplasm) (PLIPA2E181pp)
   H2O + Phosphatidylethanolamine (dioctadec-11-enoyl, n-C18:1) → 1-Acyl-sn-glycero-3-phosphoethanolamine (n-C18:1) + H+ + Octadecenoate (n-C18:1)  (periplasm)
   Genes: WP_009767597.1

147. Lysophospholipase L1 (2-acylglycerophosphoethanolamine, n-C18:1) (periplasm) (LPLIPAL1E181pp)
   1-Acyl-sn-glycero-3-phosphoethanolamine (n-C18:1) + H2O → Sn-Glycero-3-phosphoethanolamine + H+ + Octadecenoate (n-C18:1)  (periplasm)
   Genes: WP_009502214.1